MapMan bin: Cellular respiration > oxidative phosphorylation > ATP synthase complex > peripheral MF1 subcomplex > subunit gamma
Species: Gossypium hirsutum
Database: MapMan bin assignment (PLAZA 5.0)
Identifier: 2.4.6.2.3
Parent bin: Cellular respiration > oxidative phosphorylation > ATP synthase complex > peripheral MF1 subcomplex

Genes assigned to this bin (7):
Gohir.A03G070000, Gohir.A07G068700, Gohir.A12G182500, Gohir.D03G096600, Gohir.D06G107050, Gohir.D07G073200, Gohir.D12G185600
